Organism: Asparagus officinalis
Source: MapMan bin assignment (PLAZA 5.0)

Genes assigned to this bin (1):
- evm.TU.AsparagusV1_04.3451.V1.1

MapMan bin: RNA biosynthesis > RNA polymerase III-dependent transcription > TFIIIc transcription factor complex > component TFC7/Tau55
Identifier: 15.4.4.5
Parent bin: RNA biosynthesis > RNA polymerase III-dependent transcription > TFIIIc transcription factor complex
